# Phytohormone action > signalling peptides > CRP (cysteine-rich-peptide) category > RALF/RALFL-peptide activity > RALF/RALFL-precursor polypeptide

Organism: Citrus clementina
Source: MapMan bin assignment (PLAZA 5.0)

Genes assigned to this bin (12):
- Ciclev10003632m.g
- Ciclev10006252m.g
- Ciclev10006262m.g
- Ciclev10018043m.g
- Ciclev10018198m.g
- Ciclev10030160m.g
- LOC18032311 (protein RALF-like 31)
- LOC18032650 (rapid alkalinization factor 23)
- LOC18034006 (protein RALF-like 19)
- LOC18036807 (protein RALF-like 34)
- LOC18040420 (protein RALF-like 33)
- LOC18049000 (protein RALF-like 33)

Identifier: 11.10.2.4.1
Parent bin: Phytohormone action > signalling peptides > CRP (cysteine-rich-peptide) category > RALF/RALFL-peptide activity
